A KEGG organism pathway
Organism: Methanimicrococcus hongohii (Prokaryotes > Archaea > Methanobacteriota > Methanimicrococcus)
Derived from the reference map by orthology, which does not show that the pathway is active here.
Only part of this genome's gene assignments is listed here.

[Reaction sequence 1 (genes listed for only part of it)]
1. D-Mannose => D-Mannose 6-phosphate. Reaction R01326.
2. D-Mannose 6-phosphate <=> D-Mannose 1-phosphate (R01818, EC 5.4.2.8). Catalysed by phosphomannomutase / phosphoglucomutase: glmM (MmiHf6_07990).
3. D-Mannose 1-phosphate <=> GDP-mannose. GTP + D-Mannose 1-phosphate <=> Diphosphate + GDP-mannose (R00885, EC 2.7.7.13). Catalysed by mannose-1-phosphate guanylyltransferase: cugP (MmiHf6_01080).

[Further reactions]
* alpha-D-Glucose 6-phosphate <=> D-Glucose 1-phosphate. D-Glucose 1-phosphate <=> alpha-D-Glucose 6-phosphate (R00959, EC 5.4.2.2). Catalysed by phosphomannomutase / phosphoglucomutase: glmM.
* alpha-D-Glucose 6-phosphate <=> beta-D-Fructose 6-phosphate (R02740, EC 5.3.1.9). Catalysed by glucose-6-phosphate isomerase, archaeal: pgiA (MmiHf6_15020).
* alpha-D-Glucose 6-phosphate <=> D-Fructose 6-phosphate (R13199, EC 5.3.1.9). Catalysed by glucose-6-phosphate isomerase, archaeal: pgiA.

The pathway described above: Amino sugar and nucleotide sugar metabolism - Methanimicrococcus hongohii
KEGG pathway mehf00520
Class: Metabolism > Glycan biosynthesis and metabolism
